Organism: Chlamydomonas reinhardtii
Source: MapMan bin assignment (MapMan 3, JGI v5.5)

Genes assigned to this bin (3):
- CHLRE_01g028250v5 (uncharacterized protein)
- CHLRE_01g038900v5 (uncharacterized protein)
- CHLRE_17g718600v5 (uncharacterized protein)

MapMan bin: lipid metabolism > lipid degradation > lipases > acylglycerol lipase
Identifier: 11.9.2.2
Parent bin: lipid metabolism > lipid degradation > lipases
